Valine, leucine, and isoleucine metabolism in Photobacterium ganghwense DSM 22954
Subsystem of EMBL GEMs Photobacterium ganghwense DSM 22954, a genome-scale metabolic model of Photobacterium ganghwense DSM 22954. It holds 21 reactions and 17 genes.
The model file names no subsystems; reactions are grouped by the subsystem or pathway that their identifiers have in BiGG, VMH, KEGG or MetaCyc, so a group may be only a fragment of its pathway.

1. 3-hydroxyisobutyryl-CoA hydrolase, EC 3.1.2.4
   H2O + (S)-3-Hydroxyisobutyryl-CoA → CoA + H+ + 3-Hydroxy-2-methylpropanoate  (cytosol)

2. 3-hydroxyisobutyrate dehydrogenase, EC 1.1.1.35
   NAD+ + 3-Hydroxy-2-methylpropanoate → H+ + NADH + (S)-Methylmalonate semialdehyde  (cytosol)
   Genes: WP_047885791.1

3. Acyl CoA dehydrogenase  isobutyryl CoA, EC 1.3.99.2
   O2 + 2 Isobutyryl-CoA → 2 H2O + 2 2-Methylprop-2-enoyl-CoA  (cytosol)

4. Dihydroxy-acid dehydratase (2,3-dihydroxy-3-methylbutanoate), EC 4.2.1.9
   (R)-2,3-Dihydroxy-3-methylbutanoate → 3-Methyl-2-oxobutanoate + H2O  (cytosol)
   Genes: WP_047887485.1

5. 2-isopropylmalate synthase, EC 2.3.3.13
   3-Methyl-2-oxobutanoate + Acetyl-CoA + H2O → 3-Carboxy-3-hydroxy-4-methylpentanoate + CoA + H+  (cytosol)
   Genes: WP_047883698.1

6. 2-isopropylmalate hydratase, EC 4.2.1.33
   2-Isopropylmaleate + H2O ⇌ 3-Carboxy-3-hydroxy-4-methylpentanoate  (cytosol)
   Genes: WP_047883695.1 and WP_047883696.1

7. Valine dehydrogenase, EC 1.4.1.23, 1.4.1.9
   H2O + NAD+ + L-Valine ⇌ 3-Methyl-2-oxobutanoate + H+ + NADH + Ammonium  (cytosol)
   Genes: WP_047885919.1

8. Valine transaminase, EC 2.6.1.6
   2-Oxoglutarate + L-Valine ⇌ 3-Methyl-2-oxobutanoate + L-Glutamate  (cytosol)
   Genes: WP_047887484.1

9. Valine-pyruvate aminotransferase, EC 2.6.1.66
   3-Methyl-2-oxobutanoate + L-Alanine → Pyruvate + L-Valine  (cytosol)
   Genes: WP_047887514.1

10. 2-aceto-2-hydroxybutanoate synthase, EC 2.2.1.6
   2-Oxobutanoate + H+ + Pyruvate → (S)-2-Aceto-2-hydroxybutanoate + CO2  (cytosol)
   Genes: (WP_047883576.1 and WP_047883705.1) or (WP_047883704.1 and WP_047883705.1) or (WP_047887482.1 and WP_047887483.1)

11. Ketol-acid reductoisomerase (2-Acetolactate), EC 1.1.1.86
   (S)-2-Aceto-2-hydroxybutanoate + H+ + NADPH ⇌ (R)-2,3-Dihydroxy-3-methylpentanoate + NADP+  (cytosol)
   Genes: WP_047887034.1

12. Dihydroxy-acid dehydratase (2,3-dihydroxy-3-methylpentanoate), EC 4.2.1.9
   (R)-2,3-Dihydroxy-3-methylpentanoate → (S)-3-Methyl-2-oxopentanoate + H2O  (cytosol)
   Genes: WP_047887485.1

13. Isoleucine transaminase, EC 2.6.1.42
   2-Oxoglutarate + L-Isoleucine ⇌ (S)-3-Methyl-2-oxopentanoate + L-Glutamate  (cytosol)
   Genes: WP_047887484.1

14. Leucine transaminase (irreversible), EC 2.6.1.67
   4-Methyl-2-oxopentanoate + L-Glutamate → 2-Oxoglutarate + L-Leucine  (cytosol)
   Genes: WP_047887484.1

15. L leucine dehydrogenase, EC 1.4.1.9
   H2O + L-Leucine + NAD+ ⇌ 4-Methyl-2-oxopentanoate + H+ + NADH + Ammonium  (cytosol)
   Genes: WP_047885919.1

16. Acetolactate synthase, EC 2.2.1.6
   H+ + 2 Pyruvate → (S)-2-Acetolactate + CO2  (cytosol)
   Genes: (WP_047883576.1 and WP_047883705.1) or (WP_047883704.1 and WP_047883705.1) or (WP_047887482.1 and WP_047887483.1)

17. Ketol-acid reductoisomerase (2,3-dihydroxy-3-methylbutanoate), EC 1.1.1.86
   (R)-2,3-Dihydroxy-3-methylbutanoate + NADP+ ⇌ (S)-2-Acetolactate + H+ + NADPH  (cytosol)
   Genes: WP_047887034.1

18. 3-isopropylmalate dehydrogenase, EC 1.1.1.85
   3-Carboxy-2-hydroxy-4-methylpentanoate + NAD+ → 3-Carboxy-4-methyl-2-oxopentanoate + H+ + NADH  (cytosol)
   Genes: WP_047883697.1

19. 2-Oxo-4-methyl-3-carboxypentanoate decarboxylation, EC 1.1.1.85
   3-Carboxy-4-methyl-2-oxopentanoate + H+ → 4-Methyl-2-oxopentanoate + CO2  (cytosol)
   Genes: WP_047883697.1 (can also be spontaneous)

20. 3-isopropylmalate dehydratase, EC 4.2.1.33
   3-Carboxy-2-hydroxy-4-methylpentanoate ⇌ 2-Isopropylmaleate + H2O  (cytosol)
   Genes: WP_047883695.1 and WP_047883696.1

21. L-threonine deaminase, EC 4.3.1.19
   L-Threonine → 2-Oxobutanoate + Ammonium  (cytosol)
   Genes: WP_047884095.1 or WP_047887530.1

Genes: WP_047883576.1, WP_047883705.1, WP_047883704.1, WP_047887482.1, WP_047887483.1, WP_047887485.1, WP_047885791.1, WP_047887484.1, WP_047883697.1, WP_047883695.1, WP_047883696.1, WP_047883698.1, WP_047887034.1, WP_047885919.1, WP_047884095.1, WP_047887530.1, WP_047887514.1